Urea cycle in Verticiella sediminum

Class: Nitrogen metabolism. Proteins placed by automatic annotation (unreviewed entries).

Sub-pathway: L-ornithine and urea from L-arginine
Step 1 of 1: arginase (EC 3.5.3.1). Genes: rocF (FOZ76_00750, A0A556B167)
  L-arginine + H2O = urea + L-ornithine [RHEA:20569]
